Organism: Triticum aestivum
Source: MapMan bin assignment (PLAZA 5.0)

Genes assigned to this bin (3):
- LOC123086585 (sec1 family domain-containing protein MIP3)
- LOC123096407 (sec1 family domain-containing protein MIP3)
- LOC123091431 (sec1 family domain-containing protein MIP3)

MapMan bin: Vesicle trafficking > Golgi-ER retrograde trafficking > vesicle tethering > DSL1 tethering complex > component MIP3
Identifier: 22.2.3.2.4
Parent bin: Vesicle trafficking > Golgi-ER retrograde trafficking > vesicle tethering > DSL1 tethering complex
